Organism: Hymenobacter gelipurpurascens. Proteins placed by automatic annotation (unreviewed entries).

Sub-pathway: CoA from (R)-pantothenate
Step 1 of 5: pantothenate kinase (EC 2.7.1.33). Genes: coaX (SAMN06265337_3675, A0A212UFR3)
  (R)-pantothenate + ATP = (R)-4'-phosphopantothenate + ADP + H(+) [RHEA:16373]
Step 4 of 5: pantetheine-phosphate adenylyltransferase (EC 2.7.7.3). Genes: coaD (SAMN06265337_0171, A0A212T2D3)
  (R)-4'-phosphopantetheine + ATP + H(+) = 3'-dephospho-CoA + diphosphate [RHEA:19801]
Step 5 of 5: dephospho-CoA kinase (EC 2.7.1.24). Genes: coaE (SAMN06265337_3742, A0A212UFW3)
  3'-dephospho-CoA + ATP = ADP + CoA + H(+) [RHEA:18245]

Pathway: coenzyme A biosynthesis (cofactor biosynthesis) in Hymenobacter gelipurpurascens.
